# Fructose and mannose metabolism - Sulfitobacter mediterraneus
KEGG pathway smed00051
Organism: Sulfitobacter mediterraneus (Prokaryotes > Bacteria > Alphaproteobacteria > Sulfitobacter)
Genes are placed on KEGG's reference pathway by orthology. The organism may not use every step.
Class: Metabolism > Carbohydrate metabolism

## GDP-Man biosynthesis, Fru-6P => GDP-Man (module M01000, complete in this genome)
1. D-Fructose 6-phosphate <=> D-Mannose 6-phosphate. D-Mannose 6-phosphate <=> D-Fructose 6-phosphate (R00772, EC 5.3.1.8). Catalysed by mannose-1-phosphate guanylyltransferase / mannose-6-phosphate isomerase: JNX03_13780.
2. D-Mannose 6-phosphate <=> D-Mannose 1-phosphate (R01818, EC 5.4.2.8). Catalysed by phosphomannomutase / phosphoglucomutase: JNX03_08990.
3. D-Mannose 1-phosphate => GDP-mannose. GTP + D-Mannose 1-phosphate <=> Diphosphate + GDP-mannose (R00885, EC 2.7.7.13). Catalysed by mannose-1-phosphate guanylyltransferase / mannose-6-phosphate isomerase: JNX03_13780.

## Further reactions
  D-Fructose => D-Fructose 6-phosphate. ATP + D-Fructose <=> ADP + D-Fructose 6-phosphate (R00760, EC 2.7.1.4). Catalysed by fructokinase: JNX03_02265.
  D-Fructose 1,6-bisphosphate => D-Fructose 6-phosphate. D-Fructose 1,6-bisphosphate + H2O <=> D-Fructose 6-phosphate + Orthophosphate (R00762, EC 3.1.3.11). Catalysed by fructose-1,6-bisphosphatase II / sedoheptulose-1,7-bisphosphatase: glpX (JNX03_07130).
  D-Fructose 1,6-bisphosphate <=> D-Glyceraldehyde 3-phosphate. D-Fructose 1,6-bisphosphate <=> Glycerone phosphate + D-Glyceraldehyde 3-phosphate (R01068, EC 4.1.2.13). Catalysed by fructose-bisphosphate aldolase, class I: JNX03_05115.
  D-Glyceraldehyde 3-phosphate <=> Glycerone phosphate (R01015, EC 5.3.1.1). Catalysed by triosephosphate isomerase (TIM): JNX03_03285.
  D-Fructose 1-phosphate <=> Glycerone phosphate + D-Glyceraldehyde (R02568, EC 4.1.2.13). Catalysed by fructose-bisphosphate aldolase, class I: JNX03_05115.
  D-Mannose => D-Mannose 6-phosphate. Protein N(pi)-phospho-L-histidine + D-Mannose <=> Protein histidine + D-Mannose 6-phosphate (R02630, EC 2.7.1.191). Catalysed by mannose PTS system EIIA component: JNX03_10920.
  2-Dehydro-3-deoxy-L-rhamnonate => 2,4-Diketo-3-deoxy-L-fuconate. 2-Dehydro-3-deoxy-L-rhamnonate + NAD+ <=> 2,4-Diketo-3-deoxy-L-fuconate + NADH + H+ (R11339, EC 1.1.1.401). Catalysed by 2-dehydro-3-deoxy-L-rhamnonate dehydrogenase (NAD+): JNX03_16185, JNX03_16965.
  D-Sorbitol <=> D-Fructose. D-Sorbitol + NAD+ <=> D-Fructose + NADH + H+ (R00875, EC 1.1.1.-). Catalysed by galactitol 2-dehydrogenase / sorbitol dehydrogenase: JNX03_02275.
  alpha-D-Glucose <=> D-Fructose (R00878, EC 5.3.1.5). Catalysed by xylose isomerase: xylA (JNX03_10355).
  L-Fuculose 1-phosphate => (S)-Lactaldehyde + Glycerone phosphate. L-Fuculose 1-phosphate <=> Glycerone phosphate + (S)-Lactaldehyde (R02262, EC 4.1.2.17). Catalysed by L-fuculose-phosphate aldolase: JNX03_08675.
  D-Allose 6-phosphate <=> D-Allulose 6-phosphate (R09030, EC 5.3.1.6). Catalysed by ribose 5-phosphate isomerase B: rpiB (JNX03_01895).
  Mannitol <=> D-Fructose. Mannitol + NAD+ <=> D-Fructose + NADH + H+ (R00868, EC 1.1.1.67). Catalysed by mannitol 2-dehydrogenase: JNX03_02270.

## Modules complete in this genome
  GDP-Man biosynthesis, Fru-6P => GDP-Man (M01000)
